Amino acid metabolism > degradation > proline > proline dehydrogenase
Musa acuminata, MapMan bin assignment (PLAZA 5.0)

Identifier: 4.2.3.1
Parent bin: Amino acid metabolism > degradation > proline

Genes assigned to this bin (3):
- Ma05_g23060
- Ma11_g19610
- Ma11_g19620
